GDP-alpha-D-mannose biosynthesis in Rathayibacter tritici

Class: Nucleotide-sugar biosynthesis. Proteins placed by automatic annotation (unreviewed entries).

Other members. Genes: A6122_0210 (A0A160KQA4)
